7-cyano-7-deazaguanine biosynthesis in Solimicrobium silvestre

Class: Purine metabolism. Proteins placed by automatic annotation (unreviewed entries).

Member: 6-carboxytetrahydropterin synthase (EC 4.1.2.50). Genes: S2091_2203 (A0A2S9GZI4)
  7,8-dihydroneopterin 3'-triphosphate + H2O = 6-carboxy-5,6,7,8-tetrahydropterin + triphosphate + acetaldehyde + 2 H(+) [RHEA:27966]
Member: 7-carboxy-7-deazaguanine synthase (EC 4.3.99.3). Genes: queE (S2091_2202, A0A2S9GZR9)
  6-carboxy-5,6,7,8-tetrahydropterin + H(+) = 7-carboxy-7-carbaguanine + NH4(+) [RHEA:27974]
Member: 7-cyano-7-deazaguanine synthase (EC 6.3.4.20). Genes: queC (S2091_1198, A0A2S9H208)
  7-carboxy-7-carbaguanine + NH4(+) + 2 ATP = 7-cyano-7-carbaguanine + 2 AMP + 2 diphosphate + 2 H(+) [RHEA:27982]
